A KEGG organism pathway
Organism: Microbacterium elymi (Prokaryotes > Bacteria > Actinomycetota > Microbacterium)
Derived from the reference map by orthology, which does not show that the pathway is active here.
Only part of this genome's gene assignments is listed here.

[Genes]
  dnaK (L2X98_04230): molecular chaperone DnaK [K04043]

Name of this pathway: Integrated stress response (ISR) signaling pathway - Microbacterium elymi
KEGG pathway mely04156
Class: Cellular Processes > Cell growth and death
